Target: Fbxo31
Organism: Rattus norvegicus (translated from human by orthology)
Identifier: B2RYN2
Protein name: F-box only protein 31

Regulation collected from pathway and interaction resources:
- A6J4J4 activates Fbxo31 [PhosphoSite, REACH, RLIMS-P, SIGNOR, SPIKE, dbPTM, iPTMnet; PMID 19412162, 26416465, 29343641]
- Akt1 (RAC-alpha serine/threonine-protein kinase) inhibits Fbxo31 [PhosphoSite, RLIMS-P, SIGNOR; PMID 29343641]
- Cdc20 (Cell division cycle protein 20 homolog) inhibits Fbxo31 [SIGNOR; PMID 29343641]
- Cdh1 (Cadherin-1) inhibits Fbxo31 [SIGNOR; PMID 29343641]
- Myc (Myc proto-oncogene protein) activates Fbxo31 [SPIKE; PMID 17093053]
- A0A0G2JSI8 regulates transcription of Fbxo31 [HTRIdb; PMID 20610535]
- Foxp3 regulates transcription of Fbxo31 [HTRIdb; PMID 20554955]
- Phosphorylation at Ser33 by Akt1 [PhosphoSite, RLIMS-P, SIGNOR; PMID 29343641]
- Phosphorylation at Ser264 by A6J4J4 [SIGNOR; PMID 19412162]
- Phosphorylation at Ser280 by A6J4J4 [PhosphoSite, REACH, RLIMS-P, SIGNOR, dbPTM; PMID 19412162, 26416465, 29343641]
- Binding partners, no direction known: A0A0G2K4X8 [HINT, InnateDB, IntAct, Wang; PMID 16357137, 19412162, 22632967, 29279382, 33961781]; Cul1 [BioGRID, HINT, InnateDB, Wang; PMID 34706096, 19412162, 26496610, 16357137]